tRNA modification in Intrasporangium calvum DSM 43043

Genome GCF_000184685.1 (Actinomycetota); 26 of 67 orthologous groups present.

- DusA, tRNA-dihydrouridine synthase (COG0042; EC 1.3.1.91): INTCA_RS10740 (WP_052338004.1, 409 aa)
- MiaA, tRNA A37 N6-isopentenylltransferase MiaA (COG0324; EC 2.5.1.75): INTCA_RS10980 (WP_013492989.1, 303 aa)
- MiaB, tRNA A37 methylthiotransferase MiaB (COG0621; EC 2.8.4.3): INTCA_RS10990 (WP_013492991.1, 510 aa), INTCA_RS11035 (WP_013493000.1, 489 aa)
- TsaB, tRNA A37 threonylcarbamoyladenosine modification protein TsaB (COG1214): INTCA_RS05085 (WP_013491850.1, 233 aa)
- TsaC, tRNA A37 threonylcarbamoyladenosine synthetase subunit TsaC/SUA5/YrdC (COG0009; EC 2.7.7.87): INTCA_RS09155 (WP_013492634.1, 207 aa), INTCA_RS12395 (WP_013493265.1, 255 aa)
- TsaD, tRNA A37 threonylcarbamoyltransferase TsaD (COG0533; EC 2.3.1.234): INTCA_RS05095 (WP_013491852.1, 348 aa)
- TsaE, tRNA A37 threonylcarbamoyladenosine biosynthesis protein TsaE (COG0802): INTCA_RS05075 (WP_013491848.1, 154 aa)
- TrmB, tRNA G46 N7-methylase TrmB (COG0220; EC 2.1.1.33): INTCA_RS06900 (WP_148236506.1, 254 aa)
- TrmD, tRNA G37 N-methylase TrmD (COG0336; EC 2.1.1.228): INTCA_RS11610 (WP_013493114.1, 396 aa)
- MnmA, tRNA U34 2-thiouridine synthase MnmA/TrmU, contains the PP-loop ATPase domain (COG0482; EC 2.8.1.13): INTCA_RS12125 (WP_013493210.1, 365 aa)
- PcnB, tRNA nucleotidyltransferase/poly(A) polymerase (COG0617; EC 2.7.7.72): INTCA_RS18265 (WP_244859854.1, 491 aa)
- QueD, 6-pyruvoyl-tetrahydropterin synthase (COG0720; EC 4.1.2.50): INTCA_RS05180 (WP_013491869.1, 132 aa)
- QueE, 7-carboxy-7-deazaguanine synthase NrdG/QueE (COG0602; EC:4.3.99.3): INTCA_RS15550 (WP_280513527.1, 213 aa)
- Gcd14, tRNA A58 N-methylase Trm61 (COG2519; EC 2.1.1.220): INTCA_RS08935 (WP_013492591.1, 369 aa)
- SpoU, tRNA G18 (ribose-2'-O)-methylase SpoU (COG0566; EC 2.1.1.34): INTCA_RS01020 (WP_013491082.1, 288 aa), INTCA_RS07850 (WP_013492379.1, 267 aa), INTCA_RS08790 (WP_013492564.1, 271 aa), INTCA_RS09175 (WP_013492638.1, 251 aa), INTCA_RS14775 (WP_013493728.1, 320 aa), INTCA_RS16505 (WP_041307901.1, 213 aa)
- TadA, tRNA(Arg) A34 adenosine deaminase TadA (COG0590; EC 3.5.4.33): INTCA_RS02025 (WP_013491268.1, 190 aa), INTCA_RS03220 (WP_013491504.1, 160 aa)
- RluF, tRNA(Tyr)-35 pseudouridylate synthase RluF (COG1187): INTCA_RS09310 (WP_013492664.1, 334 aa)
- TilS, tRNA(Ile)-lysidine synthase TilS/MesJ or tRNA-C32 2-thiocytidine synthase TtcA (COG0037; EC 6.3.4.19;EC 2.8.1.-): INTCA_RS03020 (WP_013491463.1, 333 aa)
- Trm4, tRNA-C34 or C48 C5-methylase Trm4/Trm9 (COG0144; EC:2.1.1.229;EC 2.1.1.-): INTCA_RS08200 (WP_013492445.1, 501 aa)
- TrmA, tRNA/tmRNA/rRNA uracil-C5-methylase, TrmA/RlmC/RlmD family (COG2265; EC 2.1.1.35;EC 2.1.1.189;EC 2.1.1.190): INTCA_RS09135 (WP_013492630.1, 394 aa), INTCA_RS09790 (WP_013492754.1, 418 aa)
- CmoB, tRNA-U34 carboxymethyltransferase CmoB (COG0500; EC 2.5.1.-): INTCA_RS17505 (WP_013494262.1, 205 aa)
- CmoM, tRNA-U34 5-carboxymethoxyuridine methylase CmoM (COG2227; EC:2.1.1.-): INTCA_RS08420 (WP_013492489.1, 249 aa), INTCA_RS09920 (WP_013492780.1, 254 aa), INTCA_RS17825 (WP_013494320.1, 228 aa)
- TapT, tRNA-U47 aminocarboxypropyltransferase TapT (COG1187; EC:2.5.1.25): INTCA_RS09310 (WP_013492664.1, 334 aa)
- TrmR, tRNA 5-hydroxyU34 O-methylase TrmR/YrrM (COG4122; EC 2.1.1.-): INTCA_RS13150 (WP_013493415.1, 207 aa), INTCA_RS17535 (WP_013494267.1, 265 aa)
- TruA, tRNA-U38,U39,U40 pseudouridine synthase TruA (COG0101; EC 5.4.99.12): INTCA_RS13750 (WP_013493536.1, 303 aa)
- TruB, tRNA-U55 pseudouridine synthase TruB (COG0130; EC 5.4.99.25): INTCA_RS11270 (WP_013493047.1, 312 aa)
Not found in this genome: MiaE (COG4445), TcdA (COG1179), Bud32 (COG3642), Pcc1 (COG2892), Trm11 (COG1041), MnmC (COG4121), MnmE (COG0486), MnmG (COG0445), QueA (COG0809), QueC (COG0603), QueFC (COG0780), QueG (COG1600), CCA1 (COG1746), Cgi121 (COG1617), Pus10 (COG1258), SEN2 (COG1676), SelU (COG2603), Tan1 (COG1818), Tgt (COG0343), Thg1 (COG4021), TiaS (COG1571), TmcA (COG1444), TmcAL (COG1323), Trl1 (COG5324), Trm5 (COG2520), Trm7 (COG0293), TrmFO (COG1206), TrmJ (COG0565), Dcm (COG0270), TrmK (COG2384), TrmL (COG0219), TrmN6 (COG4123), TrmO (COG1720), TrmY (COG1901), Trm1 (COG1867), Trm10 (COG2419), Trm14 (COG0116), TruD (COG0585), Tyw1 (COG0731), Tyw3 (COG1590),  (COG2117)
